L-proline degradation into L-glutamate in Lanius ludovicianus

Class: Amino-acid degradation. Proteins placed by automatic annotation (unreviewed entries).

Sub-pathway: L-glutamate from L-proline
Step 2 of 2: L-glutamate gamma-semialdehyde dehydrogenase (EC 1.2.1.88). Genes: Aldh4a1 (LANLUD_R01157, A0A7K5SD39)
  L-glutamate 5-semialdehyde + NAD(+) + H2O = L-glutamate + NADH + 2 H(+) [RHEA:30235]
